Organism: Brassica oleracea
Source: MapMan bin assignment (PLAZA 5.0)

Reverse transcriptase protein component TERT (1):
BolC9t58856H

Associated component POT (2):
BolC9t55513H, BolC9t59794H

Associated TERT:POT-interacting component ARM (1):
BolC1t00468H

MapMan bin: Cell cycle organisation > DNA replication > telomere replication > telomerase ribonucleoprotein complex
Identifier: 13.2.5.1
Parent bin: Cell cycle organisation > DNA replication > telomere replication
Child terms with annotated genes: Cell cycle organisation > DNA replication > telomere replication > telomerase ribonucleoprotein complex > reverse transcriptase protein component TERT (1); Cell cycle organisation > DNA replication > telomere replication > telomerase ribonucleoprotein complex > associated component POT (2); Cell cycle organisation > DNA replication > telomere replication > telomerase ribonucleoprotein complex > associated TERT:POT-interacting component ARM (1)
